Pacrg
Organism: Mus musculus (translated from human by orthology)
Identifier: Q9DAK2
Protein name: Parkin coregulated gene protein homolog

Regulation collected from pathway and interaction resources:
- Hspa1a (Heat shock 70 kDa protein 1A) activates Pacrg [SIGNOR; PMID 12150907]
- Hspa1b (Heat shock 70 kDa protein 1B) activates Pacrg [SIGNOR; PMID 12150907]
- Prkn (E3 ubiquitin-protein ligase parkin) inhibits Pacrg [SIGNOR; PMID 12150907]
- Ar (Androgen receptor) regulates transcription of Pacrg [HTRIdb; PMID 20610535]